Path2Models BMID000000140817: Glycine, serine and threonine metabolism
Organism: Pseudomonas brassicacearum (strain NFM421)
37 reactions and 64 genes.
The model assigns no subsystems; reactions are grouped by the KEGG pathway of their KEGG reaction, so a group may be only a fragment of its pathway. Arrows are two-way because the pipeline did not curate directions.

1. 3-Phosphoserine:2-oxoglutarate aminotransferase, EC 2.6.1.52
   2-oxoglutarate + O-phospho-L-serine <=> 3-phospho-hydroxypyruvate + L-glutamate  (intracellular)
   Genes: PSEBR_a1549

2. 3-Phospho-D-glycerate:NAD+ 2-oxidoreductase, EC 1.1.1.95
   H(+) + NADH(2-) + 3-phospho-hydroxypyruvate <=> 3-phospho-D-glycerate + NAD(+)  (intracellular)
   Genes: PSEBR_a255

3. 2-Phospho-D-glycerate 2,3-phosphomutase, EC 5.4.2.1, 5.4.2.4
   3-phospho-D-glycerate <=> 2-phospho-D-glycerate  (intracellular)
   Genes: PSEBR_a351

4. ATP:(R)-glycerate 3-phosphotransferase, EC 2.7.1.31
   H(+) + 3-phospho-D-glycerate + ADP <=> D-glycerate + ATP  (intracellular)
   Genes: PSEBR_a3401

5. D-Glycerate:NAD+ 2-oxidoreductase, EC 1.1.1.26, 1.1.1.29, 1.1.1.79, 1.1.1.81
   H(+) + NADH(2-) + 3-hydroxypyruvate <=> D-glycerate + NAD(+)  (intracellular)
   Genes: PSEBR_a3492 or PSEBR_a4159

6. D-Glycerate:NADP+ 2-oxidoreductase, EC 1.1.1.79, 1.1.1.81, 1.1.1.92
   H(+) + 3-hydroxypyruvate + NADPH <=> D-glycerate + NADP(+)  (intracellular)
   Genes: PSEBR_a3492 or PSEBR_a4159

7. p-Cumic alcohol:NADP+ oxidoreductase, EC 1.2.1.8
   H2O + betaine aldehyde + NADP(+) <=> 2 H(+) + betaine + NADPH  (intracellular)
   Genes: PSEBR_a4501 or PSEBR_a5247

8. p-cumic alcohol:NAD+ oxidoreductase, EC 1.2.1.3, 1.2.1.8
   H2O + betaine aldehyde + NAD(+) <=> 2 H(+) + NADH(2-) + betaine  (intracellular)
   Genes: PSEBR_a4501 or PSEBR_a5247

9. Trimethylaminoacetate:L-homosysteine S-methyltransferase, EC 2.1.1.5
   homocysteine zwitterion + betaine <=> N,N-dimethylglycine zwitterion + L-methionine zwitterion  (intracellular)
   Genes: PSEBR_a1946 or PSEBR_a4505

10. L-Homoserine:NAD+ oxidoreductase, EC 1.1.1.3
   H(+) + NADH(2-) + L-aspartate 4-semialdehyde <=> L-homoserine zwitterion + NAD(+)  (intracellular)
   Genes: PSEBR_a4997 or PSEBR_a996

11. ATP:L-homoserine O-phosphotransferase, EC 2.7.1.39
   H(+) + O-phosphonato-L-homoserine(2-) + ADP <=> ATP + L-homoserine zwitterion  (intracellular)
   Genes: PSEBR_a38 or PSEBR_a3964

12. L-homoserine:NADP+ oxidoreductase, EC 1.1.1.3
   H(+) + L-aspartate 4-semialdehyde + NADPH <=> L-homoserine zwitterion + NADP(+)  (intracellular)
   Genes: PSEBR_a4997 or PSEBR_a996

13. L-Aspartate-4-semialdehyde:NADP+ oxidoreductase (phosphorylating), EC 1.2.1.11
   H(+) + 4-phosphonato-L-aspartic acid(2-) + NADPH <=> L-aspartate 4-semialdehyde + NADP(+) + phosphate  (intracellular)
   Genes: PSEBR_a3864 or PSEBR_a5638

14. L-2,4-diaminobutyrate:2-oxoglutarate 4-aminotransferase, EC 2.6.1.-, 2.6.1.76
   2-oxoglutarate + L-2,4-diazaniumylbutyrate <=> L-aspartate 4-semialdehyde + L-glutamate  (intracellular)
   Genes: PSEBR_a1674 or PSEBR_a4649

15. L-Aspartate-4-semialdehyde:NAD+ oxidoreductase, EC 1.2.1.-
   H2O + L-aspartate 4-semialdehyde + NAD(+) <=> H(+) + H(+) + NADH(2-) + L-aspartate(1-)  (intracellular)
   Genes: PSEBR_a4650

16. ATP:L-aspartate 4-phosphotransferase, EC 2.7.2.4
   ATP + L-aspartate(1-) <=> 4-phosphonato-L-aspartic acid(2-) + ADP  (intracellular)
   Genes: PSEBR_a4309

17. dihydrolipoylprotein:NAD+ oxidoreductase, EC 1.8.1.4
   H(+) + NADH(2-) + lipoylprotein <=> dihydrolipoylprotein + NAD(+)  (intracellular)
   Genes: PSEBR_a3381 or PSEBR_a4138 or PSEBR_a5619

18. S-aminomethyldihydrolipoylprotein:(6S)-tetrahydrofolate aminomethyltransferase (ammonia-forming), EC 2.1.2.10
   NH4(+) + dihydrolipoylprotein + (6R)-5,10-methylenetetrahydrofolate <=> (6S)-5,6,7,8-tetrahydrofolate + S(8)-aminomethyldihydrolipoylprotein  (intracellular)
   Genes: PSEBR_a2219 or PSEBR_a2222 or PSEBR_a4422 or PSEBR_a5427 or PSEBR_a3880 or PSEBR_a4691 or PSEBR_a4879 or PSEBR_a5215

19. glycine:lipoylprotein oxidoreductase (decarboxylating and acceptor-aminomethylating), EC 1.4.4.2
   CO(2) + S(8)-aminomethyldihydrolipoylprotein <=> glycine + lipoylprotein  (intracellular)
   Genes: PSEBR_a4420

20. L-Allothreonine acetaldehyde-lyase, EC 4.1.2.48, 4.1.2.49, 4.1.2.5
   glycine + acetaldehyde <=> L-allothreonine zwitterion  (intracellular)
   Genes: PSEBR_a4311 or PSEBR_a5217

21. sarcosine:oxygen oxidoreductase (demethylating), EC 1.5.3.1
   H2O + sarcosine + dioxygen <=> hydrogen peroxide + glycine + formaldehyde  (intracellular)
   Genes: PSEBR_a2205 or PSEBR_a2206 or PSEBR_a2207 or PSEBR_a2208 or PSEBR_a3498 or PSEBR_a3510 or PSEBR_a5211 or PSEBR_a5212 or PSEBR_a5213 or PSEBR_a5214 or PSEBR_c2g40

22. sarcosine:electron-transfer flavoprotein oxidoreductase (demethylating), EC 1.5.8.3
   H2O + Electron-transferring flavoprotein + sarcosine <=> a reduced electron-transfer flavoprotein + glycine + formaldehyde  (intracellular)
   Genes: PSEBR_a2205 or PSEBR_a2206 or PSEBR_a2207 or PSEBR_a2208 or PSEBR_a3498 or PSEBR_a3510 or PSEBR_a5211 or PSEBR_a5212 or PSEBR_a5213 or PSEBR_a5214 or PSEBR_c2g40

23. 5,10-Methylenetetrahydrofolate:glycine hydroxymethyltransferase, EC 2.1.2.1
   (6R)-5,10-methylenetetrahydrofolate + H2O + glycine <=> L-serine + (6S)-5,6,7,8-tetrahydrofolate  (intracellular)
   Genes: PSEBR_a3880 or PSEBR_a4691 or PSEBR_a4879 or PSEBR_a5215 or PSEBR_a2219 or PSEBR_a2222 or PSEBR_a4422 or PSEBR_a5427

24. O-phospho-L-serine phosphohydrolase, EC 3.1.3.2, 3.1.3.26, 3.1.3.3, 3.1.3.8
   H2O + O-phospho-L-serine <=> L-serine + phosphate  (intracellular)
   Genes: PSEBR_a3964 or PSEBR_a525

25. L-serine ammonia-lyase, EC 4.2.1.13, 4.3.1.15, 4.3.1.17, 4.3.1.19
   NH4(+) + pyruvate <=> L-serine  (intracellular)
   Genes: PSEBR_a4421 or PSEBR_a5242 or PSEBR_a2478 or PSEBR_a249 or PSEBR_a3094 or PSEBR_a4655

26. CDP-diacylglycerol:L-serine 3-phosphatidyltransferase, EC 2.7.8.8
   H(+) + CMP + 3-sn-phosphatidyl-L-serine <=> a CDP-diacylglycerol + L-serine  (intracellular)
   Genes: PSEBR_a2945 or PSEBR_a4791

27. L-serine hydro-lyase [adding 1-C-(indol-3-yl)glycerol 3-phosphate; L-tryptophan and glyceraldehyde-3-phosphate-forming], EC 4.2.1.20
   H2O + D-glyceraldehyde 3-phosphate + L-tryptophan zwitterion <=> L-serine + (1S,2R)-1-C-(indol-3-yl)glycerol 3-phosphate(2-)  (intracellular)
   Genes: PSEBR_a145 or PSEBR_a146

28. L-Serine:glyoxylate aminotransferase, EC 2.6.1.45
   L-serine + glyoxylate <=> glycine + 3-hydroxypyruvate  (intracellular)
   Genes: PSEBR_a3880 or PSEBR_a4691 or PSEBR_a4879 or PSEBR_a5215

29. L-threonine acetaldehyde-lyase (glycine-forming), EC 4.1.2.48, 4.1.2.5
   glycine + acetaldehyde <=> L-threonine zwitterion  (intracellular)
   Genes: PSEBR_a4311 or PSEBR_a5217

30. L-threonine ammonia-lyase (2-oxobutanoate-forming), EC 4.3.1.19
   NH4(+) + 2-oxobutanoate <=> L-threonine zwitterion  (intracellular)
   Genes: PSEBR_a2478 or PSEBR_a249 or PSEBR_a3094 or PSEBR_a4655

31. O-phospho-L-homoserine phosphate-lyase (adding water;L-threonine-forming), EC 4.2.3.1, 4.2.99.2
   O-phosphonato-L-homoserine(2-) + H2O <=> L-threonine zwitterion + phosphate  (intracellular)
   Genes: PSEBR_a4690 or PSEBR_a4999 or PSEBR_a997

32. R08557, EC 1.1.1.-, 1.1.1.1, 1.1.99.1
   H(+) + NADH(2-) + betaine aldehyde <=> NAD(+) + choline  (intracellular)
   Genes: PSEBR_a1923 or PSEBR_a5248

33. choline:acceptor 1-oxidoreductase, EC 1.1.99.1
   choline + an oxidized electron acceptor <=> AH2 + betaine aldehyde  (intracellular)
   Genes: PSEBR_a1923 or PSEBR_a5248

34. R08558, EC 1.1.1.-, 1.1.1.1
   H(+) + betaine aldehyde + NADPH <=> NADP(+) + choline  (intracellular)
   Genes: PSEBR_a1923 or PSEBR_a5248

35. aminoacetone:oxygen oxidoreductase(deaminating), EC 1.4.3.21, 1.4.3.4
   NH4(+) + hydrogen peroxide + methylglyoxal <=> ammonioacetone + H2O + dioxygen  (intracellular)
   Genes: PSEBR_a5290

36. R09800, EC 4.2.1.108
   H2O + ectoine zwitterion <=> N-alpha-Acetyl-L-2,4-diaminobutyrate  (intracellular)
   Genes: PSEBR_a4653

37. N2-acetyl-L-2,4-diaminobutanoate amidohydrolase, EC 3.5.1.-
   H2O + N-alpha-Acetyl-L-2,4-diaminobutyrate <=> acetate + L-2,4-diazaniumylbutyrate  (intracellular)
   Genes: PSEBR_a4652

Genes: PSEBR_a351, PSEBR_a1674, PSEBR_a4649, PSEBR_a1923, PSEBR_a5248, PSEBR_a4501, PSEBR_a5247, PSEBR_a3401, PSEBR_a255, PSEBR_a4311, PSEBR_a5217, PSEBR_a4309, PSEBR_a1549, PSEBR_a2205, PSEBR_a2206, PSEBR_a2207, PSEBR_a2208, PSEBR_a3498, PSEBR_a3510, PSEBR_a5211, PSEBR_a5212, PSEBR_a5213, PSEBR_a5214, PSEBR_c2g40, PSEBR_a3964, PSEBR_a525, PSEBR_a3880, PSEBR_a4691, PSEBR_a4879, PSEBR_a5215, PSEBR_a2219, PSEBR_a2222, PSEBR_a4422, PSEBR_a5427, PSEBR_a2478, PSEBR_a249, PSEBR_a3094, PSEBR_a4655, PSEBR_a4690, PSEBR_a4999, PSEBR_a997, PSEBR_a3864, PSEBR_a5638, PSEBR_a4421, PSEBR_a5242, PSEBR_a38, PSEBR_a4420, PSEBR_a4997, PSEBR_a996, PSEBR_a5290, PSEBR_a3492, PSEBR_a4159, PSEBR_a3381, PSEBR_a4138, PSEBR_a5619, PSEBR_a2945, PSEBR_a4791, PSEBR_a145, PSEBR_a146, PSEBR_a4653, PSEBR_a4652, PSEBR_a4650, PSEBR_a1946, PSEBR_a4505